Organism: Winogradskyella pacifica. Proteins placed by automatic annotation (unreviewed entries).

Sub-pathway: pyridoxine 5'-phosphate from D-erythrose 4-phosphate
Step 3 of 5: phosphoserine transaminase (EC 2.6.1.52). Genes: serC (DFQ09_102352, A0A3D9MZN2)
  O-phospho-L-serine + 2-oxoglutarate = 3-phosphooxypyruvate + L-glutamate [RHEA:14329]
  4-(phosphooxy)-L-threonine + 2-oxoglutarate = (R)-3-hydroxy-2-oxo-4-phosphooxybutanoate + L-glutamate [RHEA:16573]
Step 5 of 5: pyridoxine 5'-phosphate synthase (EC 2.6.99.2). Genes: pdxJ (DFQ09_10916, A0A3D9LNG6)
  3-amino-2-oxopropyl phosphate + 1-deoxy-D-xylulose 5-phosphate = pyridoxine 5'-phosphate + phosphate + 2 H2O + H(+) [RHEA:15265]

Pathway: pyridoxine 5'-phosphate biosynthesis (cofactor biosynthesis) in Winogradskyella pacifica.
